GDP-glucose biosynthesis in Minicystis rosea
Subsystem of Minicystis-rosea (paromita98/RECONSTRUCTION-OF-GENOME-SCALE-METABOLIC-MODEL), a genome-scale metabolic model of Minicystis rosea. It holds 8 reactions and 2 genes.

reaction | equation | compartment | EC | gene rule | PMID
rxn00216_c0: ATP:D-glucose 6-phosphotransferase | D-Glucose + ATP -> H+ + ADP + D-glucose-6-phosphate | cytosol | 2.7.1.1, 2.7.1.2 | - | -
rxn00704_c0: alpha-D-Glucose 1-phosphate 1,6-phosphomutase | Glucose-1-phosphate <-> D-glucose-6-phosphate | cytosol | 5.4.2.2, 2.7.5.1 | NZ_CP016211_1_10477522_10476173 or NZ_CP016211_1_7344717_7343209 | -
rxn00778_c0: D-Ribose 1,5-phosphomutase | Ribose 1-phosphate <-> ribose-5-phosphate | cytosol | 5.4.2.2, 2.7.5.1 | NZ_CP016211_1_10477522_10476173 or NZ_CP016211_1_7344717_7343209 | -
rxn01169_c0: ATP:beta-D-glucose 6-phosphotransferase | beta-D-Glucose + ATP -> H+ + ADP + beta-D-Glucose 6-phosphate | cytosol | 2.7.1.1, 2.7.1.2 | - | -
rxn12204_c0: alpha-D-glucose 1,6-phosphomutase | Glucose-1-phosphate <-> beta-D-Glucose 6-phosphate | cytosol | 5.4.2.2, 2.7.5.1 | NZ_CP016211_1_10477522_10476173 or NZ_CP016211_1_7344717_7343209 | -
rxn02379_c0: alpha-D-Hexose 1-phosphate 1,6-phosphomutase | alpha-D-Hexose 1-phosphate <-> alpha-D-Hexose 6-phosphate | cytosol | 5.4.2.2, 2.7.5.1 | NZ_CP016211_1_10477522_10476173 or NZ_CP016211_1_7344717_7343209 | -
rxn15115_c0: D-Ribose 1,5-phosphomutase | Ribose 1-phosphate <-> alpha-D-Ribose 5-phosphate | cytosol | 5.4.2.2, 2.7.5.1 | NZ_CP016211_1_10477522_10476173 or NZ_CP016211_1_7344717_7343209 | -
rxn15249_c0: ATP:alpha-D-glucose 6-phosphotransferase | ATP + ALPHA-D-GLUCOSE -> H+ + ADP + 6-O-phosphonato-alpha-D-glucopyranose | cytosol | 2.7.1.1, 2.7.1.2 | - | -

Genes: NZ_CP016211_1_10477522_10476173, NZ_CP016211_1_7344717_7343209